A KEGG organism pathway
Organism: Streptomyces solicathayae (Prokaryotes > Bacteria > Actinomycetota > Streptomyces)
Projected from a reference pathway through KEGG orthologs, so not all of it need apply to this organism.
Only part of this genome's gene assignments is listed here.

Reactions:
- L-Tyrosine <=> 3-(4-Hydroxyphenyl)pyruvate. L-Tyrosine + 2-Oxoglutarate <=> 3-(4-Hydroxyphenyl)pyruvate + L-Glutamate (R00734, EC 2.6.1.1). Catalysed by aspartate aminotransferase: R2D22_15350.

This pathway is Novobiocin biosynthesis - Streptomyces solicathayae.
KEGG pathway ssli00401
Class: Metabolism > Biosynthesis of other secondary metabolites
